Pathway: DNA replication - Staphylococcus ratti
KEGG pathway srai03030
Organism: Staphylococcus ratti (Prokaryotes > Bacteria > Bacilli > Staphylococcus)
Genes are placed on KEGG's reference pathway by orthology. The organism may not use every step.
Class: Genetic Information Processing > Replication and repair

[Genes]
* LN051_03865: 3'-5' exonuclease [K02342; EC 2.7.7.7]
* LN051_04995: DNA polymerase III subunit alpha [K02337; EC 2.7.7.7]
* LN051_06940: PolC-type DNA polymerase III [K03763; EC 2.7.7.7]
* dnaX (LN051_10690): DNA polymerase III subunit gamma/tau [K02343; EC 2.7.7.7]
* LN051_10645: DNA polymerase III subunit delta' [K02341; EC 2.7.7.7]
* holA (LN051_05490): DNA polymerase III subunit delta [K02340; EC 2.7.7.7]
* dnaN (LN051_00010): DNA polymerase III subunit beta [K02338; EC 2.7.7.7]
* dnaB (LN051_00085): replicative DNA helicase [K02314; EC 5.6.2.3]
* dnaG (LN051_05610): DNA primase [K02316; EC 2.7.7.101]
* LN051_03305: single-stranded DNA-binding protein [K03111]
* LN051_09110: single-stranded DNA-binding protein [K03111]
* ssb (LN051_11210): single-stranded DNA-binding protein [K03111]
* LN051_06190: ribonuclease HI family protein [K03469; EC 3.1.26.4]
* LN051_07040: ribonuclease HII [K03470; EC 3.1.26.4]
* rnhC (LN051_07540): ribonuclease HIII [K03471; EC 3.1.26.4]
* polA (LN051_05045): DNA polymerase I [K02335; EC 2.7.7.7]
* ligA (LN051_03810): NAD-dependent DNA ligase LigA [K01972; EC 6.5.1.2]
